L-valine biosynthesis in Amphritea atlantica

Class: Amino-acid biosynthesis. Proteins placed by automatic annotation (unreviewed entries).

Sub-pathway: L-valine from pyruvate
Step 1 of 4: acetolactate synthase (EC 2.2.1.6). Genes: SAMN03080615_03966 (A0A1H9LIR4), SAMN03080615_03965 (A0A1H9LIV9)
  2 pyruvate + H(+) = (2S)-2-acetolactate + CO2 [RHEA:25249]
Step 2 of 4: ketol-acid reductoisomerase (NADP(+)) (EC 1.1.1.86); ketol-acid reductoisomerase [NAD(P)(+)] (EC 1.1.1.383). Genes: ilvC (SAMN03080615_00050, A0A1H9CLS9)
  (2R)-2,3-dihydroxy-3-methylbutanoate + NADP(+) = (2S)-2-acetolactate + NADPH + H(+) [RHEA:22068]
  (2R,3R)-2,3-dihydroxy-3-methylpentanoate + NADP(+) = (S)-2-ethyl-2-hydroxy-3-oxobutanoate + NADPH + H(+) [RHEA:13493]
Step 3 of 4: dihydroxy-acid dehydratase (EC 4.2.1.9). Genes: ilvD (SAMN03080615_00992, A0A1H9ENK1)
  (2R,3R)-2,3-dihydroxy-3-methylpentanoate = (S)-3-methyl-2-oxopentanoate + H2O [RHEA:27694]
  (2R)-2,3-dihydroxy-3-methylbutanoate = 3-methyl-2-oxobutanoate + H2O [RHEA:24809]
Step 4 of 4: branched-chain-amino-acid transaminase (EC 2.6.1.42). Genes: SAMN03080615_03228 (A0A1H9JYU5)
  L-isoleucine + 2-oxoglutarate = (S)-3-methyl-2-oxopentanoate + L-glutamate [RHEA:24801]
  L-valine + 2-oxoglutarate = 3-methyl-2-oxobutanoate + L-glutamate [RHEA:24813]
  L-leucine + 2-oxoglutarate = 4-methyl-2-oxopentanoate + L-glutamate [RHEA:18321]
